Organism: Desulforamulus ferrireducens. Proteins placed by automatic annotation (unreviewed entries).

Member: pyridoxal 5'-phosphate synthase (glutamine hydrolyzing) (EC 4.3.3.6). Genes: pdxS (B0537_11210, A0A1S6IXU1)
  aldehydo-D-ribose 5-phosphate + D-glyceraldehyde 3-phosphate + L-glutamine = pyridoxal 5'-phosphate + L-glutamate + phosphate + 3 H2O + H(+) [RHEA:31507]
Member: pyridoxal 5'-phosphate synthase (glutamine hydrolyzing) (EC 4.3.3.6); glutaminase (EC 3.5.1.2). Genes: pdxT (B0537_11205, A0A1S6IXV9)
  aldehydo-D-ribose 5-phosphate + D-glyceraldehyde 3-phosphate + L-glutamine = pyridoxal 5'-phosphate + L-glutamate + phosphate + 3 H2O + H(+) [RHEA:31507]
  L-glutamine + H2O = L-glutamate + NH4(+) [RHEA:15889]

Pathway: pyridoxal 5'-phosphate biosynthesis (cofactor biosynthesis) in Desulforamulus ferrireducens.
